Organism: Rouxiella chamberiensis DSM 28324, genome GCF_026967475.1 (Gammaproteobacteria); 8 of 11 orthologous groups of one pathway present.

- Cdd, Cytidine deaminase (COG0295; EC 3.5.4.5): O1V66_RS11385 (WP_045046330.1, 298 aa)
- SsnA, Cytosine deaminase (COG0402; EC 3.5.4.1): O1V66_RS03450 (WP_052673384.1, 473 aa), O1V66_RS06545 (WP_045047942.1, 455 aa), O1V66_RS18720 (WP_045048649.1, 427 aa)
- Upp, Uracil phosphoribosyltransferase (COG0035; EC 2.4.2.9): O1V66_RS00930 (WP_045049256.1, 208 aa)
- NrdB, Ribonucleotide reductase beta subunit (COG0208; EC 1.17.4.1): O1V66_RS02250 (WP_045047357.1, 376 aa), O1V66_RS13605 (WP_045045939.1, 327 aa)
- NrdA, Ribonucleotide reductase alpha subunit (COG0209; EC 1.17.4.1): O1V66_RS02255 (WP_045047356.1, 759 aa), O1V66_RS13600 (WP_045045940.1, 716 aa)
- Tdk, Thymidine kinase (COG1435; EC 2.7.1.21): O1V66_RS09435 (WP_045046651.1, 192 aa)
- Udp, Uridine phosphorylase (COG2820; EC 2.4.2.3): O1V66_RS16060 (WP_045049735.1, 253 aa)
- URH1, Pyrimidine-specific ribonucleoside hydrolase (COG1957; EC 3.2.2.8): O1V66_RS19810 (WP_045049050.1, 305 aa)
Not found in this genome: PyrR (COG2065), Udk (COG0572), DeoA (COG0213)

Pathway or system: Pyrimidine salvage.
